One subsystem of 2763655.3 (emmamglass/ProbioticsAndWomensHealth), a genome-scale metabolic model of Gehongia tenuis: 5 reactions and 5 genes.
The model file names no subsystems; reactions are grouped by the subsystem or pathway that their identifiers have in BiGG, VMH, KEGG or MetaCyc, so a group may be only a fragment of its pathway.
Gene identifiers with a prefix, such as pom:MED152_09970, appear to be sequence matches in KEGG and can belong to other species.

reaction | equation | compartment | EC | gene rule | PMID
Monoacylglycerol Acylhydrolase | Glyceride + H2O ⇌ Carboxylic acid + H+ + Glycerol | cytosol | 3.1.1.23, 3.1.1.79 | pom:MED152_09970 | -
ATP:glycerol 3-phosphotransferase | ATP + Glycerol ⇌ ADP + H+ + Glycerol-3-phosphate | cytosol | 2.7.1.30 | tmr:Tmar_1638 | -
Sn-Glycerol-3-Phosphate Phosphohydrolase | Glycerol-3-phosphate + H2O → Glycerol + Phosphate | cytosol | 3.1.3.21 | bcl:ABC0854 | -
UDPglucose:1,2-diacylglycerol 3-D-glucosyltransferase | 1,2-Diacyl-sn-glycerol + UDP-glucose ⇌ Glcbeta1->3acyl2Gro + UDP | cytosol | 2.4.1.157, 2.4.1.336 | mbf:BHV42_03375 | -
ATP:1,2-diacylglycerol 3-phosphotransferase | ATP + 1,2-Diacyl-sn-glycerol ⇌ ADP + H+ + 1,2-diacyl-sn-glycerol 3-phosphate | cytosol | 2.7.1.107 | gfe:Gferi_13365 | -

Subsystem: Glycerolipid metabolism